L-lysine biosynthesis via AAA pathway in Mytilinidion resinicola

Class: Amino-acid biosynthesis. Proteins placed by automatic annotation (unreviewed entries).

Sub-pathway: L-alpha-aminoadipate from 2-oxoglutarate
Step 1 of 5: homocitrate synthase (EC 2.3.3.14). Genes: BDZ99DRAFT_246361 (A0A6A6YY71)
  acetyl-CoA + 2-oxoglutarate + H2O = (2R)-homocitrate + CoA + H(+) [RHEA:12929]
Step 3 of 5: homoaconitate hydratase (EC 4.2.1.36). Genes: BDZ99DRAFT_441429 (A0A6A6YPZ8)
  (2R,3S)-homoisocitrate = cis-homoaconitate + H2O [RHEA:15485]

Sub-pathway: L-lysine from L-alpha-aminoadipate (fungal route)
Step 1 of 3: L-aminoadipate-semialdehyde dehydrogenase (EC 1.2.1.31); L-2-aminoadipate reductase (EC 1.2.1.95). Genes: BDZ99DRAFT_499246 (A0A6A6YJZ2)
  (S)-2-amino-6-oxohexanoate + NADP(+) + H2O = L-2-aminoadipate + NADPH + 2 H(+) [RHEA:12304]
  (S)-2-amino-6-oxohexanoate + NAD(+) + H2O = L-2-aminoadipate + NADH + 2 H(+) [RHEA:12308]
  (S)-2-amino-6-oxohexanoate + AMP + diphosphate + NADP(+) = L-2-aminoadipate + NADPH + ATP + H(+) [RHEA:46936]
Step 3 of 3: saccharopine dehydrogenase (NAD(+), L-lysine-forming) (EC 1.5.1.7). Genes: BDZ99DRAFT_513699 (A0A6A6Z8K4)
  L-saccharopine + NAD(+) + H2O = L-lysine + 2-oxoglutarate + NADH + H(+) [RHEA:12440]
